Pathway: Purine metabolism - Candidatus Arsenophonus lipoptenae
KEGG pathway asy00230
Organism: Candidatus Arsenophonus lipoptenae (Prokaryotes > Bacteria > Enterobacteria > Arsenophonus)
Genes are placed on KEGG's reference pathway by orthology. The organism may not use every step.
Only part of this genome's gene assignments is listed here.
Class: Metabolism > Nucleotide metabolism

Guanine ribonucleotide biosynthesis, IMP => GDP,GTP (module M00050, partly present):
1. IMP => Xanthosine 5'-phosphate. IMP + NAD+ + H2O <=> Xanthosine 5'-phosphate + NADH + H+ (R01130, EC 1.1.1.205). Catalysed by IMP dehydrogenase: guaB (AUT07_00574).
2. Xanthosine 5'-phosphate => GMP. ATP + Xanthosine 5'-phosphate + Ammonia <=> AMP + Diphosphate + GMP (R01230, EC 6.3.5.2). Catalysed by GMP synthase (glutamine-hydrolysing): guaA (AUT07_00573). Alternatively: ATP + Xanthosine 5'-phosphate + L-Glutamine + H2O <=> AMP + Diphosphate + GMP + L-Glutamate (R01231, EC 6.3.5.2). Catalysed by GMP synthase (glutamine-hydrolysing): guaA.
3. GMP <=> GDP. ATP + GMP <=> ADP + GDP (R00332, EC 2.7.4.8). Catalysed by guanylate kinase: gmk (AUT07_00200).
4. GDP <=> GTP. Reaction R00330.

Adenine ribonucleotide biosynthesis, IMP => ADP,ATP (module M00049, partly present):
1. IMP => N6-(1,2-Dicarboxyethyl)-AMP. GTP + IMP + L-Aspartate <=> GDP + Orthophosphate + N6-(1,2-Dicarboxyethyl)-AMP (R01135, EC 6.3.4.4). Catalysed by adenylosuccinate synthase: purA (AUT07_00607).
2. N6-(1,2-Dicarboxyethyl)-AMP => AMP. N6-(1,2-Dicarboxyethyl)-AMP <=> Fumarate + AMP (R01083, EC 4.3.2.2). Catalysed by adenylosuccinate lyase: purB (AUT07_00534).
3. AMP <=> ADP. ATP + AMP <=> 2 ADP (R00127, EC 2.7.4.3). Catalysed by adenylate kinase: adk (AUT07_00370).
4. ADP <=> ATP. Reaction R00331.

Further reactions:
  1-(5'-Phosphoribosyl)-5-amino-4-(N-succinocarboxamide)-imidazole <=> 1-(5'-Phosphoribosyl)-5-amino-4-imidazolecarboxamide. 1-(5'-Phosphoribosyl)-5-amino-4-(N-succinocarboxamide)-imidazole <=> Fumarate + 1-(5'-Phosphoribosyl)-5-amino-4-imidazolecarboxamide (R04559, EC 4.3.2.2). Catalysed by adenylosuccinate lyase: purB.
  D-Ribose 5-phosphate => 5-Phospho-alpha-D-ribose 1-diphosphate. ATP + D-Ribose 5-phosphate <=> AMP + 5-Phospho-alpha-D-ribose 1-diphosphate (R01049, EC 2.7.6.1). Catalysed by ribose-phosphate pyrophosphokinase: prs (AUT07_00529).
  Hypoxanthine => IMP. IMP + Diphosphate <=> Hypoxanthine + 5-Phospho-alpha-D-ribose 1-diphosphate (R01132, EC 2.4.2.8). Catalysed by hypoxanthine phosphoribosyltransferase: hpt (AUT07_00225).
  dAMP <=> dADP. ATP + dAMP <=> ADP + dADP (R01547, EC 2.7.4.3). Catalysed by adenylate kinase: adk.
  Xanthine => Xanthosine 5'-phosphate. Xanthosine 5'-phosphate + Diphosphate <=> Xanthine + 5-Phospho-alpha-D-ribose 1-diphosphate (R02142, EC 2.4.2.8). Catalysed by hypoxanthine phosphoribosyltransferase: hpt.
  P1,P4-Bis(5'-adenosyl)tetraphosphate => ADP. P1,P4-Bis(5'-adenosyl)tetraphosphate + H2O <=> 2 ADP (R00125, EC 3.6.1.41). Catalysed by bis(5'-nucleosyl)-tetraphosphatase (symmetrical): apaH (AUT07_00399).
  ADP => dADP. dADP + Thioredoxin disulfide + H2O <=> Thioredoxin + ADP (R02017, EC 1.17.4.1). Catalysed by ribonucleoside-diphosphate reductase alpha chain: nrdA (AUT07_00409); ribonucleoside-diphosphate reductase beta chain: nrdB (AUT07_00410).
  ATP => 3',5'-Cyclic AMP. ATP <=> 3',5'-Cyclic AMP + Diphosphate (R00089, EC 4.6.1.1). Catalysed by adenylate cyclase, class 1: cyaA (AUT07_00593).
  Guanine => GMP. GMP + Diphosphate <=> Guanine + 5-Phospho-alpha-D-ribose 1-diphosphate (R01229, EC 2.4.2.8). Catalysed by hypoxanthine phosphoribosyltransferase: hpt.
  GDP => dGDP. dGDP + Thioredoxin disulfide + H2O <=> GDP + Thioredoxin (R02019, EC 1.17.4.1). Catalysed by ribonucleoside-diphosphate reductase alpha chain: nrdA; ribonucleoside-diphosphate reductase beta chain: nrdB.
  dGMP <=> dGDP. ATP + dGMP <=> ADP + dGDP (R02090, EC 2.7.4.8). Catalysed by guanylate kinase: gmk.
  N6-Succino-2-amino-2'-deoxyadenylate => dZMP. N6-Succino-2-amino-2'-deoxyadenylate <=> dZMP + Fumarate (R12851, EC 4.3.2.2). Catalysed by adenylosuccinate lyase: purB.
  dZMP => dZDP. dZMP + ATP <=> dZDP + ADP (R12852, EC 2.7.4.8). Catalysed by guanylate kinase: gmk.
  GTP => Guanosine 3'-diphosphate 5'-triphosphate. ATP + GTP <=> AMP + Guanosine 3'-diphosphate 5'-triphosphate (R00429, EC 2.7.6.5). Catalysed by GTP diphosphokinase / guanosine-3',5'-bis(diphosphate) 3'-diphosphatase: spoT (AUT07_00202).
  Guanosine 3',5'-bis(diphosphate) <=> GDP. Guanosine 3',5'-bis(diphosphate) + H2O <=> GDP + Diphosphate (R00336, EC 3.1.7.2). Catalysed by GTP diphosphokinase / guanosine-3',5'-bis(diphosphate) 3'-diphosphatase: spoT.
  GTP => 3',5'-Cyclic GMP. GTP <=> 3',5'-Cyclic GMP + Diphosphate (R00434, EC 4.6.1.1). Catalysed by adenylate cyclase, class 1: cyaA.
  alpha-D-Ribose 1-phosphate <=> D-Ribose 5-phosphate (R01057, EC 5.4.2.2). Catalysed by phosphoglucomutase: pgm (AUT07_00458).

Modules complete in this genome:
  PRPP biosynthesis, ribose-5P => PRPP (M00005)
